Sterol biosynthesis

Organism: Solanum lycopersicum
Source: Plant Reactome R-SLY-1119370; GO: sterol biosynthetic process (GO:0016126)

Inferred computationally, by protein orthology, from the curated rice pathway; names of forms and residue numbers follow that pathway's proteins.

Parent pathway: Secondary metabolism

Steps, following the curated links (steps without a link are placed after those that make their inputs):

1. (4alpha)-methyl-(5alpha)-ergosta-8,14,24(28)-trien-3beta-ol+NADPH->4alpha-methylfecosterol+NADP+
Inputs: (4alpha)-methyl-(5alpha)-ergosta-8,14,24(28)-trien-3beta-ol + NADPH
Outputs: 4alpha-methylfecosterol + NADP+
Takes place in: cytosol
Enzyme or catalyst: HYD2, Delta14-sterol reductase activity (EC 1.3.1.70)
Next: step 2

2. 4alpha-methylfecosterol->24-methylenelophenol
Inputs: 4alpha-methylfecosterol
Outputs: 24-methylenelophenol
Takes place in: cytosol
Enzyme or catalyst: HYD1, cholestenol delta-isomerase activity (EC 5.3.3.5)
Where:
  24-methylenelophenol = 24-methylidenelophenol
Next: step 3

3. 24-methylenesterol C-methyltransferase
Inputs: 24-methylenelophenol + AdoMet
Outputs: 24-ethylidenelophenol + AdoHcy
Takes place in: cytosol
Enzyme or catalyst: Homologues of C-methyltransferase (LOC_OS03G04340.1), 24-methylenesterol C-methyltransferase activity (EC 2.1.1.143)
Where:
  AdoMet = S-adenosyl-L-methionine zwitterion
  24-ethylidenelophenol = (Z)-24-ethylidenelophenol
  AdoHcy = S-adenosyl-L-homocysteine zwitterion
  Homologues of C-methyltransferase (LOC_OS03G04340.1) = any of LOC101247376, LOC101243835, LOC101266635

4. Farnesyl-diphosphate farnesyltransferase
Inputs: FAPP
Outputs: PPi + PSQPP
Takes place in: cytosol
Enzyme or catalyst: Homologues of squalene synthetase (LOC_OS07G10130.1), obsolete farnesyl-diphosphate farnesyltransferase activity (EC 2.5.1.21)
Where:
  FAPP = 2-trans,6-trans-farnesyl diphosphate(3-)
  PSQPP = presqualene diphosphate
  Homologues of squalene synthetase (LOC_OS07G10130.1) = any of SQS4, Solyc10g079040.2, Solyc10g054130.2, SQS1
Next: step 5

5. presqualene diphosphate+NAD(P)H->squalene+NAD(P)++diphosphate
Inputs: PSQPP + NAD(P)H
Outputs: SQNE + NAD(P)+ + PPi
Takes place in: cytosol
Enzyme or catalyst: Homologues of squalene synthetase (LOC_OS07G10130.1), obsolete farnesyl-diphosphate farnesyltransferase activity (EC 2.5.1.21)
Where:
  NAD(P)H = any of NADH, NADPH
  SQNE = squalene
  NAD(P)+ = any of NAD+, NADP+

6. S-adenosyl-L-methionine+cycloartenol->S-adenosyl-L-homocysteine+24-methylenecycloartenol
Inputs: AdoMet + cycloartenol
Outputs: AdoHcy + 24-methylenecycloartenol
Takes place in: cytosol
Enzyme or catalyst: Homologues of cycloartenol-C-24-methyltransferase 1 (LOC_OS07G10600.1), sterol 24-C-methyltransferase activity (EC 2.1.1.41)
Where:
  Homologues of cycloartenol-C-24-methyltransferase 1 (LOC_OS07G10600.1) = any of Solyc10g080150.2, LOC101252433

7. Cycloeucalenol cycloisomerase
Inputs: cycloeucalenol
Outputs: obtusifoliol
Takes place in: cytosol
Enzyme or catalyst: CPI, cycloeucalenol cycloisomerase activity (EC 5.5.1.9)

8. 5-dehydro episterol+NADPH->24-methylenecholesterol+NADP+
Inputs: 5-dehydro episterol + NADPH
Outputs: 24-methylenecholesterol + NADP+
Takes place in: cytosol
Enzyme or catalyst: Homologues of delta14-sterol reductase (LOC_OS02G26650.1), 7-dehydrocholesterol reductase activity (EC 1.3.1.21)
Where:
  Homologues of delta14-sterol reductase (LOC_OS02G26650.1) = any of DWF5-2, LOC101248602

Participating genes (14): CPI, DWF5-2, HYD1, HYD2, LOC101243835, LOC101247376, LOC101248602, LOC101252433, LOC101266635, SQS1, SQS4, Solyc10g054130.2, Solyc10g079040.2, Solyc10g080150.2